A KEGG organism pathway
Organism: Legionella longbeachae (Prokaryotes > Bacteria > other Gammaproteobacteria > Legionella)
Projected from a reference pathway through KEGG orthologs, so not all of it need apply to this organism.

[Interactions and regulation (reference wiring, genes placed by orthology)]
LLO_3302 [cheA] activates cheB by phosphorylation.

[Genes]
LLO_3302: putative chemotaxis histidine kinase [K03407; EC 2.7.13.3]
LLO_3298: putative chemotaxis signal transduction protein (cheW domain) [K03408]
LLO_3300: putative chemotaxis signal transduction protein (cheW domain) [K03408]
cheB (LLO_3303): fused chemotaxis regulator; protein-glutamat [K03412; EC 3.1.1.61, 3.5.1.44]
LLO_3299: putative methyltransferase involved in chemotaxis (CheR domain) [K00575; EC 2.1.1.80]

Name of this pathway: Bacterial chemotaxis - Legionella longbeachae
KEGG pathway llo02030
Class: Cellular Processes > Cell motility
